Galactose metabolism in Actinopolyspora mortivallis

Class: Carbohydrate metabolism. Proteins placed by automatic annotation (unreviewed entries).

Member: UDP-glucose--hexose-1-phosphate uridylyltransferase (EC 2.7.7.12). Genes: galT (CEP50_06465, A0A2T0GYU2)
  alpha-D-galactose 1-phosphate + UDP-alpha-D-glucose = alpha-D-glucose 1-phosphate + UDP-alpha-D-galactose [RHEA:13989]
Member: UDP-glucose 4-epimerase (EC 5.1.3.2). Genes: galE (CEP50_00425, A0A2T0H129)
  UDP-alpha-D-glucose = UDP-alpha-D-galactose [RHEA:22168]
